One subsystem of EMBL GEMs Vibrio litoralis DSM 17657, a genome-scale metabolic model of Vibrio litoralis DSM 17657: 10 reactions and 14 genes.
The model file names no subsystems; reactions are grouped by the subsystem or pathway that their identifiers have in BiGG, VMH, KEGG or MetaCyc, so a group may be only a fragment of its pathway.

reaction | equation | compartment | EC | gene rule | PMID
6-phosphogluconate dehydratase | 6-Phospho-D-gluconate → 2-Dehydro-3-deoxy-D-gluconate 6-phosphate + H2O | cytosol | 4.2.1.12 | WP_027695132.1 | -
2-dehydro-3-deoxy-phosphogluconate aldolase | 2-Dehydro-3-deoxy-D-gluconate 6-phosphate → Glyceraldehyde 3-phosphate + Pyruvate | cytosol | 4.1.2.55 | WP_027695133.1 or WP_027695162.1 | -
Transaldolase | Glyceraldehyde 3-phosphate + Sedoheptulose 7-phosphate ⇌ D-Erythrose 4-phosphate + D-Fructose 6-phosphate | cytosol | 2.2.1.2 | WP_027695827.1 or WP_038149663.1 | -
Sedoheptulose 1,7-bisphosphate D-glyceraldehyde-3-phosphate-lyase | Sedoheptulose 1,7-bisphosphate ⇌ Dihydroxyacetone phosphate + D-Erythrose 4-phosphate | cytosol | 4.1.2.13 | WP_027695663.1 or WP_027697674.1 | -
Transketolase | D-Erythrose 4-phosphate + D-Xylulose 5-phosphate ⇌ D-Fructose 6-phosphate + Glyceraldehyde 3-phosphate | cytosol | 2.2.1.1 | WP_027697677.1 | -
Transketolase | Alpha-D-Ribose 5-phosphate + D-Xylulose 5-phosphate ⇌ Glyceraldehyde 3-phosphate + Sedoheptulose 7-phosphate | cytosol | 2.2.1.1 | WP_027697677.1 | -
Phosphofructokinase (s7p) | ATP + Sedoheptulose 7-phosphate → ADP + H+ + Sedoheptulose 1,7-bisphosphate | cytosol | 2.7.1.11 | WP_027695666.1 or WP_027696409.1 | -
Phosphogluconate dehydrogenase | 6-Phospho-D-gluconate + NADP+ → CO2 + NADPH + D-Ribulose 5-phosphate | cytosol | 1.1.1.44 | WP_027695157.1 or WP_083962823.1 | -
Ribulose 5-phosphate 3-epimerase | D-Ribulose 5-phosphate ⇌ D-Xylulose 5-phosphate | cytosol | 5.1.3.1 | WP_027696458.1 | -
Ribose-5-phosphate isomerase | Alpha-D-Ribose 5-phosphate ⇌ D-Ribulose 5-phosphate | cytosol | 5.3.1.6 | WP_027697670.1 | -

Genes: WP_027695133.1, WP_027695162.1, WP_027695132.1, WP_027695663.1, WP_027697674.1, WP_027695157.1, WP_083962823.1, WP_027695666.1, WP_027696409.1, WP_027696458.1, WP_027697670.1, WP_027695827.1, WP_038149663.1, WP_027697677.1

Subsystem: Pentose phosphate pathway